Organism: Tetracentron sinense. Proteins placed by automatic annotation (unreviewed entries).

Sub-pathway: protoheme from protoporphyrin-IX
Step 1 of 1: protoporphyrin ferrochelatase (EC 4.98.1.1). Genes: HHK36_025531 (A0A834YNC2), HHK36_008901 (A0A834ZEC4), HHK36_014275 (A0A834ZEJ4), HHK36_007733 (A0A834ZF50)
  heme b + 2 H(+) = protoporphyrin IX + Fe(2+) [RHEA:22584]

Pathway: protoheme biosynthesis (porphyrin-containing compound metabolism) in Tetracentron sinense.
